# Amino acid metabolism > biosynthesis > glutamate family > glutamate-derived amino acids > arginine > argininosuccinate synthetase

Organism: Petunia axillaris
Source: MapMan bin assignment (PLAZA 5.0)

Genes assigned to this bin (1):
- Peaxi162Scf00175g00120

Identifier: 4.1.1.1.2.3
Parent bin: Amino acid metabolism > biosynthesis > glutamate family > glutamate-derived amino acids > arginine
